Organism: Pedobacter rhizosphaerae. Proteins placed by automatic annotation (unreviewed entries).

Sub-pathway: (S)-malate from fumarate
Step 1 of 1: fumarate hydratase (EC 4.2.1.2). Genes: fumC (SAMN04488023_12139, A0A1H9T9D8)
  (S)-malate = fumarate + H2O [RHEA:12460]

Sub-pathway: oxaloacetate from (S)-malate (quinone route)
Step 1 of 1: malate dehydrogenase (quinone) (EC 1.1.5.4). Genes: mqo (SAMN04488023_1243, A0A1H9TP74)
  (S)-malate + a quinone = a quinol + oxaloacetate [RHEA:46012]

Sub-pathway: isocitrate from oxaloacetate
Step 1 of 2: citrate synthase (unknown stereospecificity) (EC 2.3.3.16); citrate (Si)-synthase (EC 2.3.3.1). Genes: SAMN04488023_105234 (A0A1H9MCM8)
  oxaloacetate + acetyl-CoA + H2O = citrate + CoA + H(+) [RHEA:16845]
Step 2 of 2: aconitate hydratase (EC 4.2.1.3). Genes: SAMN04488023_11442 (A0A1H9RDI8)
  citrate = D-threo-isocitrate [RHEA:10336]

Sub-pathway: succinate from succinyl-CoA (ligase route)
Step 1 of 1: succinate--CoA ligase (ADP-forming) (EC 6.2.1.5); succinate--CoA ligase (GDP-forming) (EC 6.2.1.4). Genes: sucC (SAMN04488023_11923, A0A1H9SQA1), sucD (SAMN04488023_1364, A0A1H9UZU1)
  succinate + ATP + CoA = succinyl-CoA + ADP + phosphate [RHEA:17661]
  GTP + succinate + CoA = succinyl-CoA + GDP + phosphate [RHEA:22120]

Pathway: tricarboxylic acid cycle (carbohydrate metabolism) in Pedobacter rhizosphaerae.
